Organism: Dickeya parazeae Ech586. Proteins placed by automatic annotation (unreviewed entries).

Sub-pathway: D-glyceraldehyde 3-phosphate and pyruvate from 2-dehydro-3-deoxy-D-gluconate
Step 2 of 2: 2-dehydro-3-deoxy-phosphogluconate aldolase (EC 4.1.2.14); 2-dehydro-3-deoxy-phosphogluconate/2-dehydro-3-deoxy-6-phosphogalactonate aldolase (EC 4.1.2.55). Genes: Dd586_2186 (D2C0W9)
  2-dehydro-3-deoxy-6-phospho-D-gluconate = D-glyceraldehyde 3-phosphate + pyruvate [RHEA:17089]

Pathway: 2-dehydro-3-deoxy-D-gluconate degradation (carbohydrate acid metabolism) in Dickeya parazeae Ech586.
